Organism: Pseudomonas palleroniana. Proteins placed by automatic annotation (unreviewed entries).

Sub-pathway: L-serine from 3-phospho-D-glycerate
Step 1 of 3: phosphoglycerate dehydrogenase (EC 1.1.1.95); 2-oxoglutarate reductase (EC 1.1.1.399). Genes: C9383_14810 (A0A1H5L9P9)
  (2R)-3-phosphoglycerate + NAD(+) = 3-phosphooxypyruvate + NADH + H(+) [RHEA:12641]
  (R)-2-hydroxyglutarate + NAD(+) = 2-oxoglutarate + NADH + H(+) [RHEA:49612]
Step 2 of 3: phosphoserine transaminase (EC 2.6.1.52). Genes: serC (C9383_01935, A0A1H5GCD8)
  O-phospho-L-serine + 2-oxoglutarate = 3-phosphooxypyruvate + L-glutamate [RHEA:14329]
  4-(phosphooxy)-L-threonine + 2-oxoglutarate = (R)-3-hydroxy-2-oxo-4-phosphooxybutanoate + L-glutamate [RHEA:16573]
Step 3 of 3: phosphoserine phosphatase (EC 3.1.3.3). Genes: serB (C9383_13220, A0A1H5JIA8)
  O-phospho-L-serine + H2O = L-serine + phosphate [RHEA:21208]
  O-phospho-D-serine + H2O = D-serine + phosphate [RHEA:24873]

Pathway: L-serine biosynthesis (amino-acid biosynthesis) in Pseudomonas palleroniana.
